EMBL GEMs Uliginosibacterium gangwonense DSM 18521: Mannan Metabolism
Organism: Uliginosibacterium gangwonense DSM 18521
3 reactions and 1 gene.
The model file names no subsystems; reactions are grouped by the subsystem or pathway that their identifiers have in BiGG, VMH, KEGG or MetaCyc, so a group may be only a fragment of its pathway.

- H2O + Mannotetraose => D-Mannose + Mannotriose (beta-1,4) in the cytosol. Mannase, encoded by WP_018604614.1.
- H2O + Mannotriose (beta-1,4) => D-Mannose + Mannobiose (beta-1,4) in the cytosol. Mannase, encoded by WP_018604614.1.
- H2O + Mannobiose (beta-1,4) => 2 D-Mannose in the cytosol. Mannase, encoded by WP_018604614.1.